Pathway: Purine metabolism - Anabaenopsis elenkinii
KEGG pathway aee00230
Organism: Anabaenopsis elenkinii (Prokaryotes > Bacteria > Cyanobacteriota > Anabaenopsis)
Genes are placed on KEGG's reference pathway by orthology. The organism may not use every step.
Class: Metabolism > Nucleotide metabolism

De novo purine biosynthesis, PRPP + glutamine => IMP (module M00048, complete in this genome)
1) 5-Phospho-alpha-D-ribose 1-diphosphate + L-Glutamine => 5-Phosphoribosylamine. 5-Phosphoribosylamine + Diphosphate + L-Glutamate <=> L-Glutamine + 5-Phospho-alpha-D-ribose 1-diphosphate + H2O (R01072, EC 2.4.2.14). Catalysed by amidophosphoribosyltransferase: IM676_08855.
2) 5-Phosphoribosylamine => 5'-Phosphoribosylglycinamide. ATP + 5-Phosphoribosylamine + Glycine <=> ADP + Orthophosphate + 5'-Phosphoribosylglycinamide (R04144, EC 6.3.4.13). Catalysed by phosphoribosylamine---glycine ligase: purD (IM676_12365).
3) 5'-Phosphoribosylglycinamide => 5'-Phosphoribosyl-N-formylglycinamide. 10-Formyltetrahydrofolate + 5'-Phosphoribosylglycinamide <=> Tetrahydrofolate + 5'-Phosphoribosyl-N-formylglycinamide (R04325, EC 2.1.2.2). Catalysed by phosphoribosylglycinamide formyltransferase 1: IM676_03785. Alternatively: Formate + ATP + 5'-Phosphoribosylglycinamide <=> ADP + Orthophosphate + 5'-Phosphoribosyl-N-formylglycinamide (R06974, EC 6.3.1.21). Catalysed by phosphoribosylglycinamide formyltransferase 2: purT (IM676_07690).
4) 5'-Phosphoribosyl-N-formylglycinamide => 2-(Formamido)-N1-(5'-phosphoribosyl)acetamidine. ATP + 5'-Phosphoribosyl-N-formylglycinamide + L-Glutamine + H2O <=> ADP + Orthophosphate + 2-(Formamido)-N1-(5'-phosphoribosyl)acetamidine + L-Glutamate (R04463, EC 6.3.5.3). Catalysed by phosphoribosylformylglycinamidine synthase subunit PurS: purS (IM676_06685); phosphoribosylformylglycinamidine synthase subunit PurQ / glutaminase: purQ (IM676_06680); phosphoribosylformylglycinamidine synthase subunit PurL: purL (IM676_08850).
5) 2-(Formamido)-N1-(5'-phosphoribosyl)acetamidine => Aminoimidazole ribotide. ATP + 2-(Formamido)-N1-(5'-phosphoribosyl)acetamidine <=> ADP + Orthophosphate + Aminoimidazole ribotide (R04208, EC 6.3.3.1). Catalysed by phosphoribosylformylglycinamidine cyclo-ligase: IM676_14705.
6) Aminoimidazole ribotide => 5-Carboxyamino-1-(5-phospho-D-ribosyl)imidazole. ATP + Aminoimidazole ribotide + HCO3- <=> ADP + Orthophosphate + 5-Carboxyamino-1-(5-phospho-D-ribosyl)imidazole (R07404, EC 6.3.4.18). Catalysed by 5-(carboxyamino)imidazole ribonucleotide synthase: IM676_07600.
7) 5-Carboxyamino-1-(5-phospho-D-ribosyl)imidazole <=> 1-(5-Phospho-D-ribosyl)-5-amino-4-imidazolecarboxylate (R07405, EC 5.4.99.18). Catalysed by 5-(carboxyamino)imidazole ribonucleotide mutase: purE (IM676_18600).
8) 1-(5-Phospho-D-ribosyl)-5-amino-4-imidazolecarboxylate <=> 1-(5'-Phosphoribosyl)-5-amino-4-(N-succinocarboxamide)-imidazole. ATP + 1-(5-Phospho-D-ribosyl)-5-amino-4-imidazolecarboxylate + L-Aspartate <=> ADP + Orthophosphate + 1-(5'-Phosphoribosyl)-5-amino-4-(N-succinocarboxamide)-imidazole (R04591, EC 6.3.2.6). Catalysed by phosphoribosylaminoimidazole-succinocarboxamide synthase: IM676_06565.
9) 1-(5'-Phosphoribosyl)-5-amino-4-(N-succinocarboxamide)-imidazole <=> 1-(5'-Phosphoribosyl)-5-amino-4-imidazolecarboxamide. 1-(5'-Phosphoribosyl)-5-amino-4-(N-succinocarboxamide)-imidazole <=> Fumarate + 1-(5'-Phosphoribosyl)-5-amino-4-imidazolecarboxamide (R04559, EC 4.3.2.2). Catalysed by adenylosuccinate lyase: IM676_11390.
10) 1-(5'-Phosphoribosyl)-5-amino-4-imidazolecarboxamide => 1-(5'-Phosphoribosyl)-5-formamido-4-imidazolecarboxamide. 10-Formyltetrahydrofolate + 1-(5'-Phosphoribosyl)-5-amino-4-imidazolecarboxamide <=> Tetrahydrofolate + 1-(5'-Phosphoribosyl)-5-formamido-4-imidazolecarboxamide (R04560, EC 2.1.2.3). Catalysed by phosphoribosylaminoimidazolecarboxamide formyltransferase / IMP cyclohydrolase: purH (IM676_13240).
11) 1-(5'-Phosphoribosyl)-5-formamido-4-imidazolecarboxamide <=> IMP. IMP + H2O <=> 1-(5'-Phosphoribosyl)-5-formamido-4-imidazolecarboxamide (R01127, EC 3.5.4.10). Catalysed by phosphoribosylaminoimidazolecarboxamide formyltransferase / IMP cyclohydrolase: purH.

Guanine ribonucleotide biosynthesis, IMP => GDP,GTP (module M00050, complete in this genome)
1) IMP => Xanthosine 5'-phosphate. IMP + NAD+ + H2O <=> Xanthosine 5'-phosphate + NADH + H+ (R01130, EC 1.1.1.205). Catalysed by IMP dehydrogenase: IM676_11825.
2) Xanthosine 5'-phosphate => GMP. ATP + Xanthosine 5'-phosphate + Ammonia <=> AMP + Diphosphate + GMP (R01230, EC 6.3.5.2). Catalysed by GMP synthase (glutamine-hydrolysing): guaA (IM676_04125). Alternatively: ATP + Xanthosine 5'-phosphate + L-Glutamine + H2O <=> AMP + Diphosphate + GMP + L-Glutamate (R01231, EC 6.3.5.2). Catalysed by GMP synthase (glutamine-hydrolysing): guaA.
3) GMP <=> GDP. ATP + GMP <=> ADP + GDP (R00332, EC 2.7.4.8). Catalysed by guanylate kinase: gmk (IM676_16095).
4) GDP <=> GTP. ATP + GDP <=> ADP + GTP (R00330, EC 2.7.4.6). Catalysed by nucleoside-diphosphate kinase: ndk (IM676_02100).

Adenine ribonucleotide biosynthesis, IMP => ADP,ATP (module M00049, complete in this genome)
1) IMP => N6-(1,2-Dicarboxyethyl)-AMP. GTP + IMP + L-Aspartate <=> GDP + Orthophosphate + N6-(1,2-Dicarboxyethyl)-AMP (R01135, EC 6.3.4.4). Catalysed by adenylosuccinate synthase: IM676_06735.
2) N6-(1,2-Dicarboxyethyl)-AMP => AMP. N6-(1,2-Dicarboxyethyl)-AMP <=> Fumarate + AMP (R01083, EC 4.3.2.2). Catalysed by adenylosuccinate lyase: IM676_11390.
3) AMP <=> ADP. ATP + AMP <=> 2 ADP (R00127, EC 2.7.4.3). Catalysed by adenylate kinase: IM676_06410, IM676_06935.
4) ADP <=> ATP. ATP + NDP <=> ADP + Nucleoside triphosphate (R00331, EC 2.7.4.6). Catalysed by nucleoside-diphosphate kinase: ndk.

Adenine ribonucleotide degradation, AMP => Urate (module M00958, partly present)
1) AMP => IMP. Reaction R00181. No gene is listed for this step.
2) IMP => Inosine. IMP + H2O <=> Inosine + Orthophosphate (R01126, EC 3.1.3.5). Catalysed by 5'/3'-nucleotidase: surE (IM676_09735).
3) From the substrate of step 1: AMP => Adenosine. AMP + H2O <=> Adenosine + Orthophosphate (R00183, EC 3.1.3.5). Catalysed by 5'/3'-nucleotidase: surE.
4) Adenosine => Inosine. Adenosine + H2O <=> Inosine + Ammonia (R01560, EC 3.5.4.4). Catalysed by adenosine deaminase: IM676_06750, IM676_06770; purine-nucleoside/S-methyl-5'-thioadenosine phosphorylase / adenosine deaminase: pgeF (IM676_11675).
5) Inosine <=> Hypoxanthine. Inosine + Orthophosphate <=> Hypoxanthine + alpha-D-Ribose 1-phosphate (R01863, EC 2.4.2.1). Catalysed by purine-nucleoside/S-methyl-5'-thioadenosine phosphorylase / adenosine deaminase: pgeF.
6) Hypoxanthine => Xanthine. Reaction R01768 or R01769. No gene is listed for this step.
7) Xanthine => Urate. Reaction R02103 or R02107. No gene is listed for this step.

Guanine ribonucleotide degradation, GMP => Urate (module M00959, partly present)
1) GMP => Guanosine. GMP + H2O <=> Guanosine + Orthophosphate (R01227, EC 3.1.3.5). Catalysed by 5'/3'-nucleotidase: surE.
2) Guanosine <=> Guanine. Guanosine + Orthophosphate <=> Guanine + alpha-D-Ribose 1-phosphate (R02147, EC 2.4.2.1). Catalysed by purine-nucleoside/S-methyl-5'-thioadenosine phosphorylase / adenosine deaminase: pgeF.
3) Guanine => Xanthine. Reaction R01676. No gene is listed for this step.
4) Xanthine => Urate. Reaction R02103 or R02107. No gene is listed for this step.

Further reactions
D-Ribose 5-phosphate => 5-Phospho-alpha-D-ribose 1-diphosphate. ATP + D-Ribose 5-phosphate <=> AMP + 5-Phospho-alpha-D-ribose 1-diphosphate (R01049, EC 2.7.6.1). Catalysed by ribose-phosphate pyrophosphokinase: IM676_09995.
1-(5'-Phosphoribosyl)-5-amino-4-imidazolecarboxamide <=> 5-Amino-4-imidazolecarboxyamide. 1-(5'-Phosphoribosyl)-5-amino-4-imidazolecarboxamide + Diphosphate <=> 5-Amino-4-imidazolecarboxyamide + 5-Phospho-alpha-D-ribose 1-diphosphate (R04378, EC 2.4.2.7). Catalysed by adenine phosphoribosyltransferase: IM676_08875.
Adenine => Hypoxanthine. Adenine + H2O <=> Hypoxanthine + Ammonia (R01244, EC 3.5.4.2). Catalysed by adenine deaminase: ade (IM676_01215).
dAMP <=> dADP. ATP + dAMP <=> ADP + dADP (R01547, EC 2.7.4.3). Catalysed by adenylate kinase: IM676_06410, IM676_06935.
dADP <=> dATP. ATP + dADP <=> ADP + dATP (R01137, EC 2.7.4.6). Catalysed by nucleoside-diphosphate kinase: ndk.
dAMP <=> Deoxyadenosine. dAMP + H2O <=> Deoxyadenosine + Orthophosphate (R02088, EC 3.1.3.5). Catalysed by 5'/3'-nucleotidase: surE.
Deoxyadenosine => Deoxyinosine. Deoxyadenosine + H2O <=> Deoxyinosine + Ammonia (R02556, EC 3.5.4.4). Catalysed by adenosine deaminase: IM676_06750, IM676_06770.
AMP <=> Adenine. AMP + Diphosphate <=> Adenine + 5-Phospho-alpha-D-ribose 1-diphosphate (R00190, EC 2.4.2.7). Catalysed by adenine phosphoribosyltransferase: IM676_08875.
Adenosine <=> Adenine. Adenosine + Orthophosphate <=> Adenine + alpha-D-Ribose 1-phosphate (R01561, EC 2.4.2.1). Catalysed by purine-nucleoside/S-methyl-5'-thioadenosine phosphorylase / adenosine deaminase: pgeF.
Xanthosine 5'-phosphate => Xanthosine. Xanthosine 5'-phosphate + H2O <=> Xanthosine + Orthophosphate (R02719, EC 3.1.3.5). Catalysed by 5'/3'-nucleotidase: surE.
Urea => HCO3- + Ammonia. Urea + 2 H2O <=> HCO3- + 2 Ammonia (R13420, EC 3.5.1.5). Catalysed by urease subunit alpha: ureC (IM676_08780); urease subunit beta: IM676_08785; urease subunit gamma: ureA (IM676_08790).
ADP => P1,P4-Bis(5'-adenosyl)tetraphosphate. ADP + ATP <=> Orthophosphate + P1,P4-Bis(5'-adenosyl)tetraphosphate (R00126, EC 2.7.7.53). Catalysed by sulfate adenylyltransferase (ADP) / ATP adenylyltransferase: IM676_13285.
3',5'-Cyclic AMP => AMP. 3',5'-Cyclic AMP + H2O <=> AMP (R00191, EC 3.1.4.53). Catalysed by 3',5'-cyclic-AMP phosphodiesterase: cpdA (IM676_10565).
ATP => dATP. dATP + Thioredoxin disulfide + H2O <=> ATP + Thioredoxin (R02014, EC 1.17.4.2). Catalysed by ribonucleotide reductase, class II: nrdJ (IM676_16430).
dGDP <=> dGTP. ATP + dGDP <=> ADP + dGTP (R01857, EC 2.7.4.6). Catalysed by nucleoside-diphosphate kinase: ndk.
dGTP => dGMP. dGTP + H2O <=> dGMP + Diphosphate (R01855, EC 3.6.1.-). Catalysed by XTP/dITP diphosphohydrolase: rdgB (IM676_10880).
dGMP <=> Deoxyguanosine. dGMP + H2O <=> Deoxyguanosine + Orthophosphate (R01968, EC 3.1.3.5). Catalysed by 5'/3'-nucleotidase: surE.
dGMP <=> dGDP. ATP + dGMP <=> ADP + dGDP (R02090, EC 2.7.4.8). Catalysed by guanylate kinase: gmk.
N6-Succino-2-amino-2'-deoxyadenylate => dZMP. N6-Succino-2-amino-2'-deoxyadenylate <=> dZMP + Fumarate (R12851, EC 4.3.2.2). Catalysed by adenylosuccinate lyase: IM676_11390.
dZMP => dZDP. dZMP + ATP <=> dZDP + ADP (R12852, EC 2.7.4.8). Catalysed by guanylate kinase: gmk.
dZDP => dZTP. dZDP + ATP <=> dZTP + ADP (R12853, EC 2.7.4.6). Catalysed by nucleoside-diphosphate kinase: ndk.
GTP => Guanosine 3'-diphosphate 5'-triphosphate. ATP + GTP <=> AMP + Guanosine 3'-diphosphate 5'-triphosphate (R00429, EC 2.7.6.5). Catalysed by GTP diphosphokinase / guanosine-3',5'-bis(diphosphate) 3'-diphosphatase: IM676_19530.
Guanosine 3'-diphosphate 5'-triphosphate <=> Guanosine 3',5'-bis(diphosphate). Guanosine 3'-diphosphate 5'-triphosphate + H2O <=> Guanosine 3',5'-bis(diphosphate) + Orthophosphate (R03409, EC 3.6.1.11, 3.6.1.40). Catalysed by exopolyphosphatase / guanosine-5'-triphosphate,3'-diphosphate pyrophosphatase: IM676_09820.
Guanosine 3',5'-bis(diphosphate) <=> GDP. Guanosine 3',5'-bis(diphosphate) + H2O <=> GDP + Diphosphate (R00336, EC 3.1.7.2). Catalysed by GTP diphosphokinase / guanosine-3',5'-bis(diphosphate) 3'-diphosphatase: IM676_19530.
GTP => dGTP. dGTP + Thioredoxin disulfide + H2O <=> GTP + Thioredoxin (R02020, EC 1.17.4.2). Catalysed by ribonucleotide reductase, class II: nrdJ.
IDP <=> ITP. ATP + IDP <=> ADP + ITP (R00722, EC 2.7.4.6). Catalysed by nucleoside-diphosphate kinase: ndk.
ITP => IMP. ITP + H2O <=> IMP + Diphosphate (R00720, EC 3.6.1.66). Catalysed by XTP/dITP diphosphohydrolase: rdgB.
ADP-ribose => D-Ribose 5-phosphate. ADP-ribose + H2O <=> AMP + D-Ribose 5-phosphate (R01054, EC 3.6.1.13, 3.6.1.-). Catalysed by ADP-ribose diphosphatase: IM676_10370.
XTP => Xanthosine 5'-phosphate. XTP + H2O <=> Xanthosine 5'-phosphate + Diphosphate (R02720, EC 3.6.1.66). Catalysed by XTP/dITP diphosphohydrolase: rdgB.
dIDP <=> dITP. ATP + dIDP <=> ADP + dITP (R03530, EC 2.7.4.6). Catalysed by nucleoside-diphosphate kinase: ndk.
dITP => 2'-Deoxyinosine 5'-phosphate. dITP + H2O <=> 2'-Deoxyinosine 5'-phosphate + Diphosphate (R03531, EC 3.6.1.66). Catalysed by XTP/dITP diphosphohydrolase: rdgB.
3'-AMP => Adenosine. 3'-AMP + H2O <=> Adenosine + Orthophosphate (R01562, EC 3.1.3.6). Catalysed by 5'/3'-nucleotidase: surE.
Guanosine 3'-phosphate => Guanosine. Guanosine 3'-phosphate + H2O <=> Guanosine + Orthophosphate (R02148, EC 3.1.3.6). Catalysed by 5'/3'-nucleotidase: surE.
Sulfate => Adenylyl sulfate. ATP + Sulfate <=> Diphosphate + Adenylyl sulfate (R00529, EC 2.7.7.4). Catalysed by sulfate adenylyltransferase: sat (IM676_10220).
Adenylyl sulfate => P1,P4-Bis(5'-adenosyl)tetraphosphate. Adenylyl sulfate + ATP <=> Sulfate + P1,P4-Bis(5'-adenosyl)tetraphosphate (R01618, EC 2.7.7.53). Catalysed by sulfate adenylyltransferase (ADP) / ATP adenylyltransferase: IM676_13285.

Modules complete in this genome
De novo purine biosynthesis, PRPP + glutamine => IMP (M00048)
Adenine ribonucleotide biosynthesis, IMP => ADP,ATP (M00049)
Guanine ribonucleotide biosynthesis, IMP => GDP,GTP (M00050)
PRPP biosynthesis, ribose-5P => PRPP (M00005)
